Organism: Salinicola corii. Proteins placed by automatic annotation (unreviewed entries).

Other members. Genes: lspA (F0A16_16650, A0A640W975)

Pathway: lipoprotein biosynthesis (signal peptide cleavage) (protein modification) in Salinicola corii.
